Chromatin organisation > nucleosome remodeling > CHD chromatin remodeling activities
Schrenkiella parvula, MapMan bin assignment (PLAZA 5.0)

Identifier: 12.4.7
Parent bin: Chromatin organisation > nucleosome remodeling
Child terms with annotated genes: Chromatin organisation > nucleosome remodeling > CHD chromatin remodeling activities > CHD1-type chromatin remodeling factor (CHR5) (1); Chromatin organisation > nucleosome remodeling > CHD chromatin remodeling activities > CHD3-type chromatin remodeling factor (PKL/PKR) (3)

Chromatin organisation > nucleosome remodeling > CHD chromatin remodeling activities > CHD1-type chromatin remodeling factor (CHR5) (1):
Sp3g26880

Chromatin organisation > nucleosome remodeling > CHD chromatin remodeling activities > CHD3-type chromatin remodeling factor (PKL/PKR) (3):
Sp7g29720, Sp2g09650, Sp4g04150
